Purine metabolism in unclassified Lachnospiraceae (metagenomic species pangenome msp_0548)
Subsystem of Gut microbiome atlas model msp_0548, a genome-scale metabolic model of unclassified Lachnospiraceae (metagenomic species pangenome msp_0548). It holds 73 reactions.
The model file names no subsystems; reactions are grouped by the subsystem or pathway that their identifiers have in BiGG, VMH, KEGG or MetaCyc, so a group may be only a fragment of its pathway.

- H2O + ATP → ADP + Phosphate + H+ in the cytosol. ATP phosphohydrolase (protein-secreting) (EC 3.6.1.3, 3.6.1.5, 3.6.1.8, 3.6.1.15, 3.6.3.1, 3.6.3.2, 3.6.3.3, 3.6.3.4, 3.6.3.5, 3.6.3.6, 3.6.3.7, 3.6.3.8, 3.6.3.9, 3.6.3.10, 3.6.3.11, 3.6.3.12, 3.6.3.14, 3.6.3.15, 3.6.3.16, 3.6.3.17, 3.6.3.18, 3.6.3.19, 3.6.3.20, 3.6.3.21, 3.6.3.22, 3.6.3.23, 3.6.3.24, 3.6.3.25, 3.6.3.26, 3.6.3.27, 3.6.3.28, 3.6.3.29, 3.6.3.30, 3.6.3.31, 3.6.3.32, 3.6.3.33, 3.6.3.34, 3.6.3.35, 3.6.3.36, 3.6.3.37, 3.6.3.38, 3.6.3.39, 3.6.3.40, 3.6.3.41, 3.6.3.42, 3.6.3.43, 3.6.3.44, 3.6.3.46, 3.6.3.47, 3.6.3.48, 3.6.3.49, 3.6.3.50, 3.6.3.51, 3.6.3.52, 3.6.3.53, 3.6.4.1, 3.6.4.2, 3.6.4.3, 3.6.4.4, 3.6.4.5, 3.6.4.6, 3.6.4.7, 3.6.4.8, 3.6.4.9, 3.6.4.10, 3.6.4.11, 3.6.1.-), no gene assigned.
- H2O + ATP → PPi + AMP in the cytosol. ATP pyrophosphohydrolase (EC 3.6.1.8), no gene assigned.
- ATP → PPi + cAMP in the cytosol. ATP pyrophosphate-lyase (cyclizing) (EC 4.6.1.1), no gene assigned.
- ATP + AMP ⇌ 2 ADP in the cytosol. ATP:AMP phosphotransferase (EC 2.7.4.3), no gene assigned.
- ATP + CO2 + NH3 ⇌ ADP + H+ + Carbamoylphosphate in the cytosol. ATP:carbamate phosphotransferase (EC 2.7.2.2), no gene assigned.
- H2O + AMP ⇌ ribose-5-phosphate + Adenine in the cytosol. AMP phosphoribohydrolase (EC 3.2.2.4), no gene assigned.
- PRPP + Adenine → PPi + AMP in the cytosol. AMP:pyrophosphate phosphoribosyltransferase (EC 2.4.2.7, 2.4.2.8), no gene assigned.
- Phosphate + H+ + Adenosine ⇌ Adenine + Ribose 1-phosphate in the cytosol. Adenosine:orthophosphate ribosyltransferase (EC 2.4.2.1), no gene assigned.
- Phosphate + H+ + Deoxyadenosine ⇌ Adenine + deoxyribose-1-phosphate in the cytosol. Deoxyadenosine:orthophosphate ribosyltransferase (EC 2.4.2.1, 2.4.2.4), no gene assigned.
- Phosphate + H+ + Deoxyguanosine ⇌ Guanine + deoxyribose-1-phosphate in the cytosol. Deoxyguanosine:orthophosphate ribosyltransferase (EC 2.4.2.1, 2.4.2.4), no gene assigned.
- PRPP + Guanine → PPi + GMP in the cytosol. GMP:pyrophosphate phosphoribosyltransferase (EC 2.4.2.7, 2.4.2.8, 2.4.2.22), no gene assigned.
- ATP + GMP ⇌ ADP + GDP in the cytosol. ATP:(d)GMP phosphotransferase (EC 2.7.4.8), no gene assigned.
- H2O + GMP → Phosphate + H+ + Guanosine in the cytosol. Guanosine 5'-monophosphate phosphohydrolase (EC 3.1.3.5, 3.1.3.5), no gene assigned.
- Phosphate + H+ + Guanosine ⇌ Guanine + Ribose 1-phosphate in the cytosol. guanosine:orthophosphate ribosyltransferase (EC 2.4.2.1, 2.4.2.15), no gene assigned.
- Phosphate + H+ + Inosine ⇌ HYXN + Ribose 1-phosphate in the cytosol. inosine:orthophosphate ribosyltransferase (EC 2.4.2.1, 2.4.2.15), no gene assigned.
- PRPP + HYXN → PPi + IMP in the cytosol. IMP:pyrophosphate phosphoribosyltransferase (EC 2.4.2.8), no gene assigned.
- H2O + IMP → Phosphate + H+ + Inosine in the cytosol. Inosine 5'-monophosphate phosphohydrolase (EC 3.1.3.5, 3.1.3.5), no gene assigned.
- H2O + IMP ⇌ FAICAR in the cytosol. IMP 1,2-hydrolase (decyclizing) (EC 3.5.4.10), no gene assigned.
- H2O + NAD + IMP ⇌ NADH + H+ + XMP in the cytosol. IMP:NAD+ oxidoreductase (EC 1.1.1.205), no gene assigned.
- ATP + NH3 + XMP ⇌ PPi + AMP + H+ + GMP in the cytosol. Xanthosine-5'-phosphate:ammonia ligase (AMP-forming) (EC 6.3.4.1, 6.3.5.2), no gene assigned.
- H2O + ATP + L-Glutamine + XMP → PPi + AMP + L-Glutamate + H+ + GMP in the cytosol. Xanthosine-5'-phosphate:L-glutamine amido-ligase (AMP-forming) (EC 6.3.5.2), no gene assigned.
- H2O + XMP → Phosphate + H+ + Xanthosine in the cytosol. Xanthosine 5'-phosphate phosphohydrolase (EC 3.1.3.5, 3.1.3.5), no gene assigned.
- Phosphate + H+ + Xanthosine ⇌ XAN + Ribose 1-phosphate in the cytosol. Xanthosine:orthophosphate ribosyltransferase (EC 2.4.2.1), no gene assigned.
- H2O + NAD + HYXN ⇌ NADH + H+ + XAN in the cytosol. Xanthine:NAD+ oxidoreductase (EC 1.17.1.4, 1.1.1.204), no gene assigned.
- H2O + NAD + XAN → NADH + H+ + Urate in the cytosol. xanthine:NAD+ oxidoreductase (EC 1.17.1.4, 1.1.1.204), no gene assigned.
- PRPP + XAN → PPi + XMP in the cytosol. XMP:pyrophosphate phosphoribosyltransferase (EC 2.4.2.22, 2.4.2.8), no gene assigned.
- GTP + L-Aspartate + IMP ⇌ Phosphate + GDP + 2 H+ + Adenylosuccinate in the cytosol. IMP:L-aspartate ligase (GDP-forming) (EC 6.3.4.4), no gene assigned.
- Adenylosuccinate ⇌ AMP + Fumarate in the cytosol. N6-(1,2-Dicarboxyethyl)AMP AMP-lyase (EC 4.3.2.2), no gene assigned.
- SAICAR ⇌ Fumarate + AICAR in the cytosol. 1-(5'-Phosphoribosyl)-5-amino-4-(N-succinocarboxamide)-imidazole (EC 4.3.2.2), no gene assigned.
- 10-Formyltetrahydrofolate + AICAR → Tetrahydrofolate + FAICAR in the cytosol. 10-Formyltetrahydrofolate:5'-phosphoribosyl-5-amino-4- (EC 2.1.2.3), no gene assigned.
- Phosphate + H+ + Deoxyinosine ⇌ HYXN + deoxyribose-1-phosphate in the cytosol. Deoxyinosine:orthophosphate ribosyltransferase (EC 2.4.2.1, 2.4.2.4), no gene assigned.
- H2O + AMP → Phosphate + H+ + Adenosine in the cytosol. Adenosine 5'-monophosphate phosphohydrolase (EC 3.1.3.5, 3.1.3.5), no gene assigned.
- H2O + H+ + Adenosine → NH3 + Inosine in the cytosol. Adenosine aminohydrolase (EC 3.5.4.4), no gene assigned.
- H2O + AppppA → ATP + AMP in the cytosol. P1,P4-Bis(5'-adenosyl) tetraphosphate nucleotidohydrolase (EC 3.6.1.17), no gene assigned.
- ATP + GDP ⇌ ADP + GTP in the cytosol. ATP:nucleoside-diphosphate phosphatransferase (EC 2.7.4.6), no gene assigned.
- ATP + NDP ⇌ ADP + NTP in the cytosol. ATP:nucleoside-diphosphate phosphatransferase (EC 2.7.4.6), no gene assigned.
- H2O + GTP → PPi + GMP in the cytosol. Guanosine 5'-triphosphate pyrophosphohydrolase (EC 3.6.1.8, 3.6.1.19), no gene assigned.
- ATP + GTP → AMP + Guanosine 5'-triphosphate,3'-diphosphate in the cytosol. ATP:GTP 3'-pyrophosphotransferase (EC 2.7.6.5), no gene assigned.
- H2O + Guanosine 5'-triphosphate,3'-diphosphate → Phosphate + H+ + Guanosine 3',5'-bis(diphosphate) in the cytosol. Guanosine 3'-diphosphate 5'-triphosphate 5'-phosphohydrolase (EC 3.6.1.11, 3.6.1.40), no gene assigned.
- H2O + Guanosine 3',5'-bis(diphosphate) → PPi + GDP in the cytosol. Guanosine-3',5'-bis(diphosphate) 3'-pyrophosphohydrolase (EC 3.1.7.2), no gene assigned.
- GDP + Phosphoenolpyruvate → Pyruvate + GTP in the cytosol. GTP:pyruvate O2-phosphotransferase (EC 2.7.1.40), no gene assigned.
- GTP → PPi + cGMP in the cytosol. GTP pyrophosphate-lyase (cyclizing) (EC 4.6.1.1, 4.6.1.2), no gene assigned.
- ATP + IDP ⇌ ADP + ITP in the cytosol. ATP:nucleoside-diphosphate phosphatransferase (EC 2.7.4.6), no gene assigned.
- H2O + ITP → PPi + IMP in the cytosol. Inosine 5'-triphosphate pyrophosphohydrolase (EC 3.6.1.8, 3.6.1.19), no gene assigned.
- H2O + ADPribose → AMP + ribose-5-phosphate in the cytosol. ADPribose ribophosphohydrolase (EC 3.6.1.13), no gene assigned.
- H2O + L-Glutamine + PRPP → PPi + L-Glutamate + 5-Phosphoribosylamine in the cytosol. 5-Phosphoribosylamine:pyrophosphate phosphoribosyltransferase (EC 2.4.2.14), no gene assigned.
- ATP + Glycine + 5-Phosphoribosylamine → ADP + Phosphate + H+ + GAR in the cytosol. 5-Phospho-D-ribosylamine:glycine ligase (ADP-forming) (EC 6.3.4.13), no gene assigned.
- 10-Formyltetrahydrofolate + GAR → H+ + Tetrahydrofolate + N-Formyl-GAR in the cytosol. 10-Formyltetrahydrofolate:5'-phosphoribosylglycinamide (EC 2.1.2.2), no gene assigned.
- H2O + ATP + L-Glutamine + N-Formyl-GAR → ADP + Phosphate + L-Glutamate + H+ + 5'-Phosphoribosylformylglycinamidine in the cytosol. 5'-Phosphoribosylformylglycinamide:L-glutamine amido-ligase (EC 6.3.5.3), no gene assigned.
- ATP + 5'-Phosphoribosylformylglycinamidine ⇌ ADP + Phosphate + H+ + AIR in the cytosol. 2-(Formamido)-N1-(5-phosphoribosyl)acetamidine cyclo-ligase (EC 6.3.3.1), no gene assigned.
- H2O + GppppG → GTP + GMP in the cytosol. P1,P4-Bis(5'-nucleosyl)-tetraphosphate nucleotidohydrolase (EC 3.6.1.17), no gene assigned.
- H2O + H+ + Deoxyadenosine → NH3 + Deoxyinosine in the cytosol. Deoxyadenosine aminohydrolase (EC 3.5.4.4), no gene assigned.
- H2O + XppppX → XMP + XTP in the cytosol. P1,P4-Bis(5'-nucleosyl)-tetraphosphate nucleotidohydrolase (EC 3.6.1.17), no gene assigned.
- H2O + XTP → PPi + XMP in the cytosol. XTP pyrophosphohydrolase (EC 3.6.1.19), no gene assigned.
- ATP + dIDP ⇌ ADP + dITP in the cytosol. ATP:nucleoside-diphosphate phosphatransferase (EC 2.7.4.6), no gene assigned.
- H2O + dITP → PPi + dIMP in the cytosol. 2'-Deoxyinosine-5'-triphosphate pyrophosphohydrolase (EC 3.6.1.19), no gene assigned.
- H2O + 2',3'-Cyclic AMP → 3'-AMP in the cytosol. 2',3'-Cyclic AMP 3'-nucleotidohydrolase (EC 3.1.4.16), no gene assigned.
- H2O + 3'-AMP → Phosphate + H+ + Adenosine in the cytosol. 3'-Adenosine monophosphate phosphohydrolase (EC 3.1.3.6), no gene assigned.
- PRPP + 5-Amino-4-imidazolecarboxyamide → PPi + AICAR in the cytosol. 1-(5'-Phosphoribosyl)-5-amino-4-imidazolecarboxamide:pyrophosphate (EC 2.4.2.7), no gene assigned.
- ATP + L-Aspartate + 5'-Phosphoribosyl-4-carboxy-5-aminoimidazole → ADP + Phosphate + 2 H+ + SAICAR in the cytosol. 1-(5-Phosphoribosyl)-5-amino-4-carboxyimidazole:L-aspartate ligase (EC 6.3.2.6), no gene assigned.
- H2O + 2',3'-Cyclic GMP → Gp in the cytosol. 2',3'-Cyclic GMP 3'-nucleotidohydrolase (EC 3.1.4.16), no gene assigned.
- H2O + Gp → Phosphate + H+ + Guanosine in the cytosol. Guanosine 3'-phosphate phosphohydrolase (EC 3.1.3.6), no gene assigned.
- 5'-Phosphoribosyl-4-carboxy-5-aminoimidazole → H+ + 5-phosphoribosyl-5-carboxyaminoimidazole in the cytosol. 5-carboxyamino-1-(5-phospho-D-ribosyl)imidazole carboxymutase (EC 5.4.99.18), no gene assigned.
- GTP + trdrd → H2O + dGTP + trdox in the cytosol. Ribonucleotide reductase: GTP (EC 1.17.4.2), no gene assigned.
- H2O + dGTP → PPi + dGMP in the cytosol. 2'-Deoxyguanosine 5'-triphosphate pyrophosphohydrolase (EC 3.6.1.19), no gene assigned.
- H2O + dGMP → Phosphate + H+ + Deoxyguanosine in the cytosol. 2'-Deoxyguanosine 5'-monophosphate phosphohydrolase (EC 3.1.3.5, 3.1.3.5), no gene assigned.
- H+ + Deoxyguanosine + Triphosphate → H2O + dGTP in the cytosol. dGTP triphosphohydrolase (EC 3.1.5.1), no gene assigned.
- ATP + dGDP ⇌ ADP + dGTP in the cytosol. ATP:nucleoside-diphosphate phosphatransferase (EC 2.7.4.6), no gene assigned.
- ATP + dGMP ⇌ ADP + dGDP in the cytosol. ATP:(d)GMP phosphotransferase (EC 2.7.4.12, 2.7.4.8), no gene assigned.
- Phosphoenolpyruvate + dGDP → Pyruvate + dGTP in the cytosol. dATP:pyruvate O2-phosphotransferase (EC 2.7.1.40), no gene assigned.
- H2O + 3-phosphoadenylylsulfate → Adenosine 3-5-bisphosphate + Sulfate + H+ in the cytosol. 3'-Phosphoadenylylsulfate nucleotidohydrolase (EC 3.6.1.9, 3.6.2.2), no gene assigned.
- ATP + Sulfate + H+ → PPi + APS in the cytosol. ATP:sulfate adenylyltransferase (EC 2.7.7.4), no gene assigned.
- ATP + APS → ADP + 3-phosphoadenylylsulfate in the cytosol. ATP:adenylylsulfate 3'-phosphotransferase (EC 2.7.1.25), no gene assigned.